L-cysteine biosynthesis in Aliarcobacter vitoriensis

Class: Amino-acid biosynthesis. Proteins placed by automatic annotation (unreviewed entries).

Sub-pathway: L-cysteine from L-serine
Step 2 of 2: cysteine synthase (EC 2.5.1.47). Genes: cysK (CRU91_12055, A0A366MQY9)
  O-acetyl-L-serine + hydrogen sulfide = L-cysteine + acetate [RHEA:14829]
